Transport in Mycobacterium obuense DSM 44075
Subsystem of EMBL GEMs Mycobacterium obuense DSM 44075, a genome-scale metabolic model of Mycobacterium obuense DSM 44075. It holds 89 reactions and 104 genes.
The model file names no subsystems; reactions are grouped by the subsystem or pathway that their identifiers have in BiGG, VMH, KEGG or MetaCyc, so a group may be only a fragment of its pathway.

1. 2 Phosphoglycolate transport inout via proton symport (2PGLYCt6)
   H+ [extracellular space] + 2-Phosphoglycolate [extracellular space] <-> 2-Phosphoglycolate [cytosol] + H+ [cytosol]

2. ACYSBMNt
   Acetyl-cystine-bimane [cytosol] <-> Acetyl-cystine-bimane [extracellular space]

3. Adenosine transport in via proton symport (ADNt2)
   Adenosine [extracellular space] + H+ [extracellular space] -> Adenosine [cytosol] + H+ [cytosol]
   Genes: WP_048424323.1

4. L-arabinose transport via proton symport (ARBt2r)
   L-Arabinose [extracellular space] + H+ [extracellular space] <-> L-Arabinose [cytosol] + H+ [cytosol]
   Genes: WP_048422991.1

5. L asparagine reversible transport via proton symport (ASNt2r)
   L-Asparagine [extracellular space] + H+ [extracellular space] <-> L-Asparagine [cytosol] + H+ [cytosol]
   Genes: WP_048423697.1

6. Beta Alanine transport in via proton symport (BALAt2r)
   Beta-Alanine [extracellular space] + H+ [extracellular space] -> Beta-Alanine [cytosol] + H+ [cytosol]
   Genes: WP_048423653.1

7. BMNt
   Bimane [cytosol] <-> Bimane [extracellular space]

8. Butanesulfonate transport via ABC system (BUTSabc)
   ATP [cytosol] + H2O [cytosol] + Butanesulfonate [extracellular space] -> ADP [cytosol] + H+ [cytosol] + Phosphate [cytosol] + Butanesulfonate [cytosol]
   Genes: WP_046361624.1 and WP_046365696.1 and WP_048422877.1

9. Calcium transport inout via proton antiporter (CAt4)
   Calcium [cytosol] + H+ [extracellular space] <-> H+ [cytosol] + Calcium [extracellular space]

10. Oligo-cellulose (6) transport via ABC system (CEL6abc)
   ATP [cytosol] + H2O [cytosol] + Cellulose (n=6 repeating units) [extracellular space] -> ADP [cytosol] + H+ [cytosol] + Phosphate [cytosol] + Cellulose (n=6 repeating units) [cytosol]

11. Choline transport via ABC system (CHLabc)
   ATP [cytosol] + H2O [cytosol] + Choline [extracellular space] -> ADP [cytosol] + Choline [cytosol] + H+ [cytosol] + Phosphate [cytosol]
   Genes: WP_046362971.1 and WP_048422521.1 and WP_048422522.1 and WP_048422607.1

12. Cobalt (Co+2) transport via diffusion (extracellular to cytoplasm) (COBALTt5)
   Co2+ [cytosol] <-> Co2+ [extracellular space]
   Genes: WP_048421978.1

13. L-carnitine transport via ABC system (CRNabc)
   ATP [cytosol] + H2O [cytosol] + L-Carnitine [extracellular space] -> ADP [cytosol] + L-Carnitine [cytosol] + H+ [cytosol] + Phosphate [cytosol]
   Genes: WP_046362971.1 and WP_048422521.1 and WP_048422522.1 and WP_048422607.1

14. Cytosine transport in via proton symport (CSNt2)
   Cytosine [extracellular space] + H+ [extracellular space] -> Cytosine [cytosol] + H+ [cytosol]
   Genes: WP_048423130.1 or WP_048424323.1 or WP_082164229.1

15. Dipeptide transport via ABC system  cgly (DIPEPabc15)
   ATP [cytosol] + H2O [cytosol] + Cys-Gly [extracellular space] -> ADP [cytosol] + Cys-Gly [cytosol] + H+ [cytosol] + Phosphate [cytosol]
   Genes: WP_046366600.1 and WP_048421627.1 and WP_053079283.1 and WP_082163867.1

16. Ethanolamine transport inout via proton symport (ETHAt6)
   Ethanolamine [extracellular space] + H+ [extracellular space] -> Ethanolamine [cytosol] + H+ [cytosol]
   Genes: WP_046363977.1

17. Ethanesulfonate transport via ABC system (ETHSabc)
   ATP [cytosol] + H2O [cytosol] + Ethanesulfonate [extracellular space] -> ADP [cytosol] + H+ [cytosol] + Phosphate [cytosol] + Ethanesulfonate [cytosol]
   Genes: WP_046361624.1 and WP_046365696.1 and WP_048422877.1

18. Iron (II) transport via ABC system (FE2abc)
   ATP [cytosol] + H2O [cytosol] + Fe2+ [extracellular space] -> ADP [cytosol] + Fe2+ [cytosol] + H+ [cytosol] + Phosphate [cytosol]
   Genes: WP_046366658.1 or (WP_048423045.1 and WP_048424206.1 and WP_048424207.1)

19. Ferric iron uptake, plasma membrane (FE3t)
   Fe3+ [extracellular space] -> Fe3+ [cytosol]
   Genes: WP_046363101.1 and WP_046363102.1 and WP_048423686.1

20. Folate transport via proton simport (FOLt)
   H+ [extracellular space] + Folate [extracellular space] <-> H+ [cytosol] + Folate [cytosol]

21. Formate transport in via proton symport (FORt2)
   Formate [extracellular space] + H+ [extracellular space] -> Formate [cytosol] + H+ [cytosol]
   Genes: WP_048423650.1

22. D-fructose transport via PEP:Pyr PTS (FRUpts)
   Phosphoenolpyruvate [cytosol] + D-Fructose [extracellular space] -> D-Fructose 1-phosphate [cytosol] + Pyruvate [cytosol]
   Genes: WP_048424889.1 or (WP_048424889.1 and WP_048424891.1)

23. D-fructose transport in via proton symport (periplasm) (FRUt3)
   D-Fructose [periplasm] + H+ [periplasm] -> D-Fructose [cytosol] + H+ [cytosol]
   Genes: WP_046365502.1

24. Fumarate reversible transport via symport (FUMt2r)
   Fumarate [extracellular space] + H+ [extracellular space] <-> Fumarate [cytosol] + H+ [cytosol]
   Genes: WP_048421665.1 or WP_048422923.1

25. D galactose transport in via proton symport (GALt2)
   D-Galactose [extracellular space] + H+ [extracellular space] -> D-Galactose [cytosol] + H+ [cytosol]
   Genes: WP_048422991.1 or WP_082164232.1

26. Galactitol transport via PEP:Pyr PTS (GALTpts)
   Phosphoenolpyruvate [cytosol] + Galactitol [extracellular space] -> Galactitol 1-phosphate [cytosol] + Pyruvate [cytosol]

27. D-glucose transport via ABC system (GLCabc), EC 3.6.3.17
   ATP [cytosol] + H2O [cytosol] + D-Glucose [extracellular space] -> ADP [cytosol] + D-Glucose [cytosol] + H+ [cytosol] + Phosphate [cytosol]
   Genes: WP_046363085.1 and WP_046363086.1 and WP_048423122.1

28. D-glucose transport via PEP:Pyr PTS (GLCpts)
   Phosphoenolpyruvate [cytosol] + D-Glucose [extracellular space] -> D-Glucose 6-phosphate [cytosol] + Pyruvate [cytosol]
   Genes: WP_048424435.1 and WP_048424436.1

29. L-glutamine transport via ABC system (GLNabc), EC 3.6.3.21
   ATP [cytosol] + H2O [cytosol] + L-Glutamine [extracellular space] -> ADP [cytosol] + L-Glutamine [cytosol] + H+ [cytosol] + Phosphate [cytosol]
   Genes: (WP_048422610.1 and WP_082164002.1) or (WP_046365154.1 and WP_048423582.1 and WP_082164166.1 and WP_082164181.1)

30. L-glutamate transport via ABC system (GLUabc), EC 3.6.3.21
   ATP [cytosol] + H2O [cytosol] + L-Glutamate [extracellular space] -> ADP [cytosol] + L-Glutamate [cytosol] + H+ [cytosol] + Phosphate [cytosol]
   Genes: WP_046363784.1 and WP_048422912.1

31. Glucan transport via ATP transporter (GLUCAN2abc)
   ATP [cytosol] + H2O [cytosol] + Beta-1,3/1,4-glucan (Barley, n=6, Glc beta1->3,4 Glc) [extracellular space] -> ADP [cytosol] + H+ [cytosol] + Phosphate [cytosol] + Beta-1,3/1,4-glucan (Barley, n=6, Glc beta1->3,4 Glc) [cytosol]

32. Glucan transport via ATP transporter (GLUCANabc)
   ATP [cytosol] + H2O [cytosol] + Beta-1,3/1,4-glucan (Barley, n=4, Glc beta1->3,4 Glc) [extracellular space] -> ADP [cytosol] + H+ [cytosol] + Phosphate [cytosol] + Beta-1,3/1,4-glucan (Barley, n=4, Glc beta1->3,4 Glc) [cytosol]

33. Glycine betaine transport via ABC system (GLYBabc)
   ATP [cytosol] + H2O [cytosol] + Glycine betaine [extracellular space] -> ADP [cytosol] + Glycine betaine [cytosol] + H+ [cytosol] + Phosphate [cytosol]
   Genes: WP_046362971.1 and WP_048422521.1 and WP_048422522.1 and WP_048422607.1

34. Glycine betaine transport via proton symport, reversible (GLYBt2r)
   Glycine betaine [extracellular space] + H+ [extracellular space] <-> Glycine betaine [cytosol] + H+ [cytosol]
   Genes: WP_082163912.1

35. Sn-Glycerol 3-phosphate transport via ABC system (GLYC3Pabc), EC 3.6.3.20
   ATP [cytosol] + H2O [cytosol] + Glycerol 3-phosphate [extracellular space] -> ADP [cytosol] + Glycerol 3-phosphate [cytosol] + H+ [cytosol] + Phosphate [cytosol]
   Genes: WP_046362549.1 and WP_046365625.1 and WP_048422351.1

36. Hexadecanoate transport via proton symport (HDCAt2pp)
   H+ [periplasm] + Hexadecanoate (n-C16:0) [periplasm] -> H+ [cytosol] + Hexadecanoate (n-C16:0) [cytosol]
   Genes: WP_082163943.1

37. Hexanesulfonate transport via ABC system (HEXSabc)
   ATP [cytosol] + H2O [cytosol] + Hexanesulfonate [extracellular space] -> ADP [cytosol] + H+ [cytosol] + Phosphate [cytosol] + Hexanesulfonate [cytosol]
   Genes: WP_046361624.1 and WP_046365696.1 and WP_048422877.1

38. L histidine reversible transport via proton symport (HISt2r)
   H+ [extracellular space] + L-Histidine [extracellular space] <-> H+ [cytosol] + L-Histidine [cytosol]
   Genes: WP_046363935.1 or WP_048423884.1

39. Inosine transport in via proton symport (INSt2)
   H+ [extracellular space] + Inosine [extracellular space] -> H+ [cytosol] + Inosine [cytosol]
   Genes: WP_048424323.1

40. Inositol transport in via proton symport (INSTt2)
   H+ [extracellular space] + Myo-Inositol [extracellular space] <-> H+ [cytosol] + Myo-Inositol [cytosol]
   Genes: WP_082164232.1

41. Isethionate transport via ABC system (ISTNTabc)
   ATP [cytosol] + H2O [cytosol] + Isethionate [extracellular space] -> ADP [cytosol] + H+ [cytosol] + Phosphate [cytosol] + Isethionate [cytosol]
   Genes: WP_046361624.1 and WP_046365696.1 and WP_048422877.1

42. Potassium ABC transporter (Kabc), EC 3.6.3.12
   ATP [cytosol] + H2O [cytosol] + Potassium [extracellular space] -> ADP [cytosol] + H+ [cytosol] + Potassium [cytosol] + Phosphate [cytosol]
   Genes: WP_048423463.1 and WP_048423464.1 and WP_048423465.1

43. Potassium transport via uniport (facilitated diffusion) (Kt1)
   Potassium [extracellular space] -> Potassium [cytosol]
   Genes: WP_082164228.1

44. L LACt3 (L_LACt3)
   L-Lactate [cytosol] + H+ [extracellular space] -> H+ [cytosol] + L-Lactate [extracellular space]
   Genes: WP_053079348.1

45. Laminoribiose transport via ABC-transporter (LMN2abc)
   ATP [cytosol] + H2O [cytosol] + Laminaribiose [extracellular space] -> ADP [cytosol] + H+ [cytosol] + Phosphate [cytosol] + Laminaribiose [cytosol]

46. L malate reversible transport via proton symport (MALt2r)
   H+ [extracellular space] + L-Malate [extracellular space] <-> H+ [cytosol] + L-Malate [cytosol]
   Genes: WP_048421665.1 or WP_048422923.1

47. Na+/malate symporter (MALt5)
   L-Malate [extracellular space] + Sodium [extracellular space] -> L-Malate [periplasm] + Sodium [periplasm]

48. Maltose transport via ABC system (MALTabc), EC 3.6.3.19
   ATP [cytosol] + H2O [cytosol] + Maltose [extracellular space] -> ADP [cytosol] + H+ [cytosol] + Maltose [cytosol] + Phosphate [cytosol]
   Genes: WP_046363085.1 and WP_046363086.1 and WP_048423122.1

49. MALTHPabc
   ATP [cytosol] + H2O [cytosol] + Maltoheptaose [extracellular space] -> ADP [cytosol] + H+ [cytosol] + Maltoheptaose [cytosol] + Phosphate [cytosol]
   Genes: WP_046363085.1 and WP_046363086.1 and WP_048423122.1

50. Maltotriose transport via ABC system (MALTTRabc), EC 3.6.3
   ATP [cytosol] + H2O [cytosol] + Maltotriose [extracellular space] -> ADP [cytosol] + H+ [cytosol] + Maltotriose [cytosol] + Phosphate [cytosol]

51. L-methionine transport via ABC system (METabc)
   ATP [cytosol] + H2O [cytosol] + L-Methionine [extracellular space] -> ADP [cytosol] + H+ [cytosol] + L-Methionine [cytosol] + Phosphate [cytosol]
   Genes: WP_048422799.1 and WP_048422800.1 and WP_048422801.1

52. Magnesium transport via ABC system (MG2abc), EC 3.6.3.2
   ATP [cytosol] + H2O [cytosol] + Magnesium [extracellular space] -> ADP [cytosol] + H+ [cytosol] + Magnesium [cytosol] + Phosphate [cytosol]
   Genes: WP_048425141.1

53. Magnesium transport in/out via permease (no H+) (MGt5)
   Magnesium [extracellular space] -> Magnesium [cytosol]
   Genes: WP_048421974.1 or WP_048421978.1

54. Manganese transport in via proton symport (MNt2)
   H+ [extracellular space] + Mn2+ [extracellular space] -> H+ [cytosol] + Mn2+ [cytosol]
   Genes: WP_046361685.1 or WP_046364376.1

55. Molybdate transport via ABC system (MOBDabc), EC 3.6.3.29
   ATP [cytosol] + H2O [cytosol] + Molybdate [extracellular space] -> ADP [cytosol] + H+ [cytosol] + Molybdate [cytosol] + Phosphate [cytosol]

56. Methanesulfonate transport via ABC system (MSO3abc)
   ATP [cytosol] + H2O [cytosol] + Methanesulfonate [extracellular space] -> ADP [cytosol] + H+ [cytosol] + Methanesulfonate [cytosol] + Phosphate [cytosol]
   Genes: WP_046361624.1 and WP_046365696.1 and WP_048422877.1

57. Sodium proton antiporter (H:NA is 2) (NAt3_2)
   Sodium [cytosol] + 2 H+ [extracellular space] -> 2 H+ [cytosol] + Sodium [extracellular space]
   Genes: WP_046366319.1

58. O-antigen unit (O5) translocase (OAO5t3pp)
   H+ [periplasm] + Undecaprenyl diphosphate galactose-rhamnose-mannose-abequose-acetyl [cytosol] -> H+ [cytosol] + Undecaprenyl diphosphate galactose-rhamnose-mannose-abequose-acetyl [periplasm]

59. O-antigen unit (O5) translocase (OAO5t3ex)
   Undecaprenyl diphosphate galactose-rhamnose-mannose-abequose-acetyl [periplasm] -> Undecaprenyl diphosphate galactose-rhamnose-mannose-abequose-acetyl [extracellular space]

60. Pdima translocase (PDIMAT)
   Phthiocerol dimycocerosate A (Mtb) [cytosol] -> Phthiocerol dimycocerosate A (Mtb) [extracellular space]
   Genes: WP_048422145.1

61. L phenylalanine reversible transport via proton symport (PHEt2r)
   H+ [extracellular space] + L-Phenylalanine [extracellular space] <-> H+ [cytosol] + L-Phenylalanine [cytosol]
   Genes: WP_048421940.1

62. Phosphate transport via ABC system (PIabc), EC 3.6.3.27
   ATP [cytosol] + H2O [cytosol] + Phosphate [extracellular space] -> ADP [cytosol] + H+ [cytosol] + 2 Phosphate [cytosol]
   Genes: WP_046362277.1 or WP_082164246.1

63. Ppdima translocase (PPDIMAT)
   Phenol phthiocerol dimycocerosate (Mtb) [cytosol] -> Phenol phthiocerol dimycocerosate (Mtb) [extracellular space]
   Genes: WP_048422145.1

64. L-proline transport via ABC system (PROabc)
   ATP [cytosol] + H2O [cytosol] + L-Proline [extracellular space] -> ADP [cytosol] + H+ [cytosol] + Phosphate [cytosol] + L-Proline [cytosol]
   Genes: WP_046362971.1 and WP_048422521.1 and WP_048422522.1 and WP_048422607.1

65. Putrescine transport via ABC system (PTRCabc), EC 3.6.3.31
   ATP [cytosol] + H2O [cytosol] + Putrescine [extracellular space] -> ADP [cytosol] + H+ [cytosol] + Phosphate [cytosol] + Putrescine [cytosol]
   Genes: (WP_046361321.1 and WP_046361322.1 and WP_048422716.1 and WP_048423479.1) or (WP_046366228.1 and WP_048421621.1 and WP_048421622.1 and WP_048421748.1)

66. Agmatine/putrescine antiporter (periplasm) (AGMPTRCtpp)
   Putrescine [cytosol] + Agmatine [periplasm] <-> Agmatine [cytosol] + Putrescine [periplasm]
   Genes: WP_048421940.1

67. D-ribose transport via ABC system (RIBabc), EC 3.6.3.17
   ATP [cytosol] + H2O [cytosol] + D-Ribose [extracellular space] -> ADP [cytosol] + H+ [cytosol] + Phosphate [cytosol] + D-Ribose [cytosol]
   Genes: (WP_046363085.1 and WP_046363086.1 and WP_048423122.1) or (WP_048423268.1 and WP_048423269.1 and WP_048423512.1 and WP_048423513.1)

68. SKMt2
   H+ [extracellular space] + Shikimate [extracellular space] <-> H+ [cytosol] + Shikimate [cytosol]
   Genes: WP_048424126.1

69. Sulfate transport in via proton symport (SO4t2)
   H+ [extracellular space] + Sulfate [extracellular space] -> H+ [cytosol] + Sulfate [cytosol]
   Genes: WP_048424775.1

70. Spermidine transport via ABC system (SPMDabc), EC 3.6.3.31
   ATP [cytosol] + H2O [cytosol] + Spermidine [extracellular space] -> ADP [cytosol] + H+ [cytosol] + Phosphate [cytosol] + Spermidine [cytosol]
   Genes: WP_046366228.1 and WP_048421621.1 and WP_048421622.1 and WP_048421748.1

71. Sulfur diffusion (St)
   Sulfur [extracellular space] <-> Sulfur [cytosol]
   Genes: none (spontaneous)

72. Sulfoacetate transport via ABC system (SULAabc)
   ATP [cytosol] + H2O [cytosol] + Sulfoacetate [extracellular space] -> ADP [cytosol] + H+ [cytosol] + Phosphate [cytosol] + Sulfoacetate [cytosol]
   Genes: WP_046361624.1 and WP_046365696.1 and WP_048422877.1

73. Sulfate transport via ABC system (SULabc), EC 3.6.3.25
   ATP [cytosol] + H2O [cytosol] + Sulfate [extracellular space] -> ADP [cytosol] + H+ [cytosol] + Phosphate [cytosol] + Sulfate [cytosol]
   Genes: WP_046363766.1 and WP_048422816.1 and WP_048422817.1 and WP_048422818.1

74. Taurine transport via ABC system (TAURabc), EC 3.6.3.36
   ATP [cytosol] + H2O [cytosol] + Taurine [extracellular space] -> ADP [cytosol] + H+ [cytosol] + Phosphate [cytosol] + Taurine [cytosol]
   Genes: (WP_046361624.1 and WP_046364275.1 and WP_048424906.1) or (WP_046361624.1 and WP_046365696.1 and WP_048422877.1)

75. L threonine reversible transport via proton symport (THRt2r)
   H+ [extracellular space] + L-Threonine [extracellular space] <-> H+ [cytosol] + L-Threonine [cytosol]
   Genes: WP_082164354.1

76. Trehalose  transport via ABC system (TREabc)
   ATP [cytosol] + H2O [cytosol] + Trehalose [extracellular space] -> ADP [cytosol] + H+ [cytosol] + Phosphate [cytosol] + Trehalose [cytosol]
   Genes: WP_046363085.1 and WP_046363086.1 and WP_048423122.1

77. Thiosulfate transport via ABC system (TSULabc), EC 3.6.3.25
   ATP [cytosol] + H2O [cytosol] + Thiosulfate [extracellular space] -> ADP [cytosol] + H+ [cytosol] + Phosphate [cytosol] + Thiosulfate [cytosol]
   Genes: WP_046363766.1 and WP_048422816.1 and WP_048422817.1 and WP_048422818.1

78. L tyrosine reversible transport via proton symport (TYRt2r)
   H+ [extracellular space] + L-Tyrosine [extracellular space] <-> H+ [cytosol] + L-Tyrosine [cytosol]
   Genes: WP_048421940.1

79. Uracil transport in via proton symport (URAt2)
   H+ [extracellular space] + Uracil [extracellular space] -> H+ [cytosol] + Uracil [cytosol]
   Genes: WP_046361612.1 or WP_048423471.1

80. Urate permease (URATEt_1)
   H+ [extracellular space] + Urate [extracellular space] <-> H+ [cytosol] + Urate [cytosol]

81. Xanthine transport in via proton symport (XANt2)
   H+ [extracellular space] + Xanthine [extracellular space] -> H+ [cytosol] + Xanthine [cytosol]
   Genes: WP_048421849.1

82. Xylotriose ABC transport (XYL3abc)
   ATP [cytosol] + H2O [cytosol] + Xylotriose [extracellular space] -> ADP [cytosol] + H+ [cytosol] + Phosphate [cytosol] + Xylotriose [cytosol]

83. D-xylose transport via ABC system (XYLabc)
   ATP [cytosol] + H2O [cytosol] + D-Xylose [extracellular space] -> ADP [cytosol] + H+ [cytosol] + Phosphate [cytosol] + D-Xylose [cytosol]
   Genes: (WP_046363085.1 and WP_046363086.1 and WP_048423122.1) or (WP_046364008.1 and WP_046364009.1 and WP_046364710.1) or (WP_048423266.1 and WP_048423267.1 and WP_048423511.1)

84. Xylobiose ABC transport (XYLBabc)
   ATP [cytosol] + H2O [cytosol] + Xylobiose [extracellular space] -> ADP [cytosol] + H+ [cytosol] + Phosphate [cytosol] + Xylobiose [cytosol]

85. D-xylose transport in via proton symport (XYLt2)
   H+ [extracellular space] + D-Xylose [extracellular space] -> H+ [cytosol] + D-Xylose [cytosol]
   Genes: WP_048422991.1 or WP_082164232.1

86. Citrate transport in via Zn complex (CITt15)
   Citrate [extracellular space] + H+ [extracellular space] + Zinc [extracellular space] -> Citrate [cytosol] + H+ [cytosol] + Zinc [cytosol]

87. Zinc transport out via antiport (ZN2t4)
   Zinc [cytosol] + H+ [extracellular space] + Potassium [extracellular space] -> H+ [cytosol] + Potassium [cytosol] + Zinc [extracellular space]
   Genes: WP_046364739.1

88. Copper transport via ABC system (Cuabc), EC 3.6.3.4
   ATP [cytosol] + H2O [cytosol] + Cu2+ [extracellular space] -> ADP [cytosol] + Cu2+ [cytosol] + H+ [cytosol] + Phosphate [cytosol]
   Genes: WP_048422068.1

89. Copper export via ATPase (Cut1), EC 3.6.3.4
   ATP [cytosol] + Cu2+ [cytosol] + H2O [cytosol] -> ADP [cytosol] + H+ [cytosol] + Phosphate [cytosol] + Cu2+ [extracellular space]
   Genes: WP_048422068.1 or WP_048422847.1 or WP_048422848.1